Organism: Zymobacter palmae. Proteins placed by automatic annotation (unreviewed entries).

Sub-pathway: CoA from (R)-pantothenate
Step 1 of 5: pantothenate kinase (EC 2.7.1.33). Genes: coaX (ZBT109_0288, A0A348HBT0)
  (R)-pantothenate + ATP = (R)-4'-phosphopantothenate + ADP + H(+) [RHEA:16373]
Step 3 of 5: phosphopantothenoylcysteine decarboxylase (EC 4.1.1.36); phosphopantothenate--cysteine ligase (CTP) (EC 6.3.2.5). Genes: coaBC (ZBT109_0498, A0A348HCD4)
  N-[(R)-4-phosphopantothenoyl]-L-cysteine + H(+) = (R)-4'-phosphopantetheine + CO2 [RHEA:16793]
  (R)-4'-phosphopantothenate + L-cysteine + CTP = N-[(R)-4-phosphopantothenoyl]-L-cysteine + CMP + diphosphate + H(+) [RHEA:19397]
Step 4 of 5: pantetheine-phosphate adenylyltransferase (EC 2.7.7.3). Genes: coaD (ZBT109_2309, A0A348HHD9)
  (R)-4'-phosphopantetheine + ATP + H(+) = 3'-dephospho-CoA + diphosphate [RHEA:19801]
Step 5 of 5: dephospho-CoA kinase (EC 2.7.1.24). Genes: coaE (ZBT109_0917, A0A348HDI8)
  3'-dephospho-CoA + ATP = ADP + CoA + H(+) [RHEA:18245]

Pathway: coenzyme A biosynthesis (cofactor biosynthesis) in Zymobacter palmae.
